Organism: Methylobacterium terrae. Proteins placed by automatic annotation (unreviewed entries).

Sub-pathway: 2-amino-4-hydroxy-6-hydroxymethyl-7,8-dihydropteridine diphosphate from 7,8-dihydroneopterin triphosphate
Step 3 of 4: dihydroneopterin aldolase (EC 4.1.2.25). Genes: folB (DK419_17805, A0A2U8WPD8)
  7,8-dihydroneopterin = 6-hydroxymethyl-7,8-dihydropterin + glycolaldehyde [RHEA:10540]

Sub-pathway: 7,8-dihydrofolate from 2-amino-4-hydroxy-6-hydroxymethyl-7,8-dihydropteridine diphosphate and 4-aminobenzoate
Step 1 of 2: dihydropteroate synthase (EC 2.5.1.15). Genes: folP (DK419_17800, A0A2U8WRW5)
  (7,8-dihydropterin-6-yl)methyl diphosphate + 4-aminobenzoate = 7,8-dihydropteroate + diphosphate [RHEA:19949]
Step 2 of 2: tetrahydrofolate synthase (EC 6.3.2.17). Genes: DK419_27605 (A0A2U8WWC2)
  (6S)-5,6,7,8-tetrahydrofolyl-(gamma-L-Glu)(n) + L-glutamate + ATP = (6S)-5,6,7,8-tetrahydrofolyl-(gamma-L-Glu)(n+1) + ADP + phosphate + H(+) [RHEA:10580]
Step 2 of 2: tetrahydrofolate synthase (EC 6.3.2.17); dihydrofolate synthase (EC 6.3.2.12). Genes: DK419_05425 (A0A2U8WUW0)
  (6S)-5,6,7,8-tetrahydrofolyl-(gamma-L-Glu)(n) + L-glutamate + ATP = (6S)-5,6,7,8-tetrahydrofolyl-(gamma-L-Glu)(n+1) + ADP + phosphate + H(+) [RHEA:10580]
  7,8-dihydropteroate + L-glutamate + ATP = 7,8-dihydrofolate + ADP + phosphate + H(+) [RHEA:23584]
  (6R)-5,10-methylenetetrahydrofolyl-(gamma-L-Glu)(n) + L-glutamate + ATP = (6R)-5,10-methylenetetrahydrofolyl-(gamma-L-Glu)(n+1) + ADP + phosphate + H(+) [RHEA:51912]
  10-formyltetrahydrofolyl-(gamma-L-Glu)(n) + L-glutamate + ATP = 10-formyltetrahydrofolyl-(gamma-L-Glu)(n+1) + ADP + phosphate + H(+) [RHEA:51904]

Sub-pathway: 5,6,7,8-tetrahydrofolate from 7,8-dihydrofolate
Step 1 of 1: dihydrofolate reductase (EC 1.5.1.3). Genes: DK419_04605 (A0A2U8WJL2)
  (6S)-5,6,7,8-tetrahydrofolate + NADP(+) = 7,8-dihydrofolate + NADPH + H(+) [RHEA:15009]

Not placed at a step:
Other members. Genes: folK (DK419_17810, A0A2U8WNW7)

Pathway: tetrahydrofolate biosynthesis (cofactor biosynthesis) in Methylobacterium terrae.
